Chloroalkane and chloroalkene degradation in Alistipes dispar
Subsystem of 2585119.3 (emmamglass/ProbioticsAndWomensHealth), a genome-scale metabolic model of Alistipes dispar. It holds 5 reactions and 6 genes.
The model file names no subsystems; reactions are grouped by the subsystem or pathway that their identifiers have in BiGG, VMH, KEGG or MetaCyc, so a group may be only a fragment of its pathway.
Gene identifiers with a prefix, such as bfr:BF1290, appear to be sequence matches in KEGG and can belong to other species.

1. cis-3-Chloro-2-propene-1-ol:NAD+ oxidoreductase (rxn14089_c), EC 1.1.1.1
   cis-3-Chloro-2-propene-1-ol + NAD <=> cis-3-Chloroallyl aldehyde + NADH + H+  (cytosol)
   Genes: bfr:BF1290

2. rxn06890 (rxn06890_c), EC 1.2.1.3
   H2O + cis-3-Chloroallyl aldehyde => cis-3-Chloroacrylic acid + 3 H+  (cytosol)
   Genes: ada:A5CPEGH6_12440

3. Chloroacetaldehyde:NAD+ oxidoreductase (rxn03598_c), EC 1.2.1.-, 1.2.1.3
   2-Chloroethanal + H2O + NAD <=> Chloroacetic acid + NADH + 2 H+  (cytosol)
   Genes: ada:A5CPEGH6_12440

4. Reduced Ferredoxin:Acetylene Oxidoreductase (Atp-Hydrolysing) (rxn06926_c), EC 1.18.6.1
   Ethyne + H2O + ATP + H+ + Reducedferredoxin <=> Ethylene + ADP + Phosphate + Oxidizedferredoxin  (cytosol)
   Genes: ral:Rumal_0549 or mbak:MSBR3_0866 or meth:MBMB1_1163

5. Formaldehyde dehydrogenase (rxn33272_c), EC 1.2.1.46
   Formaldehyde + H2O + NAD <=> NADH + Formate + 2 H+  (cytosol)
   Genes: malk:MalAC0309_0109